EMBL GEMs Bacillus selenitireducens MLS10: Murein Biosynthesis
Organism: Bacillus selenitireducens MLS10
6 reactions and 4 genes.
The model file names no subsystems; reactions are grouped by the subsystem or pathway that their identifiers have in BiGG, VMH, KEGG or MetaCyc, so a group may be only a fragment of its pathway.

reaction | equation | compartment | EC | gene rule | PMID
Murein D,D-carboxypeptidase (murein5p3p) (periplasm) | H2O + Two linked disacharide pentapeptide and tripeptide murein units (uncrosslinked, middle of chain) → D-Alanine + Two linked disacharide tetrapeptide and tripeptide murein units (uncrosslinked, middle of chain) | periplasm | 3.4.16.4 | WP_013170993.1 | -
Murein polymerizing transglycosylase | 2 Undecaprenyl-diphospho-N-acetylmuramoyl-(N-acetylglucosamine)-L-ala-D-glu-meso-2,6-diaminopimeloyl-D-ala-D-ala [cytosol] → 2 H+ [cytosol] + 2 Undecaprenyl diphosphate [cytosol] + Two linked disacharide pentapeptide murein units (uncrosslinked, middle of chain) [periplasm] | several | - | WP_013172582.1 or WP_013173018.1 | -
Murein crosslinking transpeptidase 1B:(A2pm->A2pm) (periplasm) | Two linked disacharide pentapeptide murein units (uncrosslinked, middle of chain) → D-Alanyl-D-alanine + Two disacharide linked murein units, pentapeptide corsslinked tripeptide (A2pm->A2pm) (middle of chain) | periplasm | - | WP_013173243.1 | -
Murein L,D-carboxypeptidase (murein5px3p) (periplasm) | H2O + Two disacharide linked murein units, pentapeptide corsslinked tripeptide (A2pm->A2pm) (middle of chain) → D-Alanyl-D-alanine + Two disacharide linked murein units, tripeptide crosslinked tripeptide (A2pm->A2pm) (middle of chain) | periplasm | 3.4.17.13 | - | -
Murein D,D-carboxypeptidase (murein5p5p) (periplasm) | H2O + Two linked disacharide pentapeptide murein units (uncrosslinked, middle of chain) → D-Alanine + Two linked disacharide pentapeptide and tetrapeptide murein units (uncrosslinked, middle of chain) | periplasm | 3.4.16.4 | WP_013170993.1 | -
Murein D,D-carboxypeptidase (murein5p4p) (periplasm) | H2O + Two linked disacharide pentapeptide and tetrapeptide murein units (uncrosslinked, middle of chain) → D-Alanine + Two linked disacharide tetrapeptide murein units (uncrosslinked, middle of chain) | periplasm | 3.4.16.4 | WP_013170993.1 | -

Genes: WP_013173243.1, WP_013170993.1, WP_013172582.1, WP_013173018.1